Purine and Pyrimidine Biosynthesis in Terasakiispira papahanaumokuakeensis PH27A
Subsystem of EMBL GEMs Terasakiispira papahanaumokuakeensis PH27A, a genome-scale metabolic model of Terasakiispira papahanaumokuakeensis PH27A. It holds 21 reactions and 22 genes.
The model file names no subsystems; reactions are grouped by the subsystem or pathway that their identifiers have in BiGG, VMH, KEGG or MetaCyc, so a group may be only a fragment of its pathway.

1. Adenylosuccinate synthase, EC 6.3.4.4
   L-Aspartate + GTP + IMP -> N6-(1,2-Dicarboxyethyl)-AMP + GDP + 2 H+ + Phosphate  (cytosol)
   Genes: WP_068996814.1

2. Adenylsuccinate lyase, EC 4.3.2.2
   N6-(1,2-Dicarboxyethyl)-AMP <-> AMP + Fumarate  (cytosol)
   Genes: WP_068997547.1

3. Adenylosuccinate lyase, EC 4.3.2.2
   (S)-2-[5-Amino-1-(5-phospho-D-ribosyl)imidazole-4-carboxamido]succinate <-> 5-Amino-1-(5-Phospho-D-ribosyl)imidazole-4-carboxamide + Fumarate  (cytosol)
   Genes: WP_068997547.1

4. Phosphoribosylaminoimidazolecarboxamide formyltransferase, EC 2.1.2.3
   10-Formyltetrahydrofolate + 5-Amino-1-(5-Phospho-D-ribosyl)imidazole-4-carboxamide <-> 5-Formamido-1-(5-phospho-D-ribosyl)imidazole-4-carboxamide + 5,6,7,8-Tetrahydrofolate  (cytosol)
   Genes: WP_068998673.1

5. IMP cyclohydrolase, EC 3.5.4.10
   H2O + IMP <-> 5-Formamido-1-(5-phospho-D-ribosyl)imidazole-4-carboxamide  (cytosol)
   Genes: WP_068998673.1

6. Phosphoribosylglycinamide formyltransferase, EC 2.1.2.2
   10-Formyltetrahydrofolate + N1-(5-Phospho-D-ribosyl)glycinamide <-> N2-Formyl-N1-(5-phospho-D-ribosyl)glycinamide + H+ + 5,6,7,8-Tetrahydrofolate  (cytosol)
   Genes: WP_068998010.1

7. Phosphoribosylformylglycinamidine synthase, EC 6.3.5.3
   ATP + N2-Formyl-N1-(5-phospho-D-ribosyl)glycinamide + L-Glutamine + H2O -> ADP + 2-(Formamido)-N1-(5-phospho-D-ribosyl)acetamidine + L-Glutamate + H+ + Phosphate  (cytosol)
   Genes: WP_068996778.1

8. Phosphoribosylaminoimidazole synthase, EC 6.3.3.1
   ATP + 2-(Formamido)-N1-(5-phospho-D-ribosyl)acetamidine -> ADP + 5-amino-1-(5-phospho-D-ribosyl)imidazole + 2 H+ + Phosphate  (cytosol)
   Genes: WP_068998009.1

9. Aspartate carbamoyltransferase, EC 2.1.3.2
   L-Aspartate + Carbamoyl phosphate -> N-Carbamoyl-L-aspartate + H+ + Phosphate  (cytosol)
   Genes: WP_068999709.1

10. Dihydroorotase, EC 3.5.2.3
   (S)-Dihydroorotate + H2O <-> N-Carbamoyl-L-aspartate + H+  (cytosol)
   Genes: WP_068999708.1 or WP_069000563.1

11. CTP synthase (glutamine), EC 6.3.4.2
   ATP + L-Glutamine + H2O + UTP -> ADP + CTP + L-Glutamate + 2 H+ + Phosphate  (cytosol)
   Genes: WP_068999230.1

12. Dihydoorotic acid dehydrogenase  irreversible, EC 1.3.99.11
   (S)-Dihydroorotate + O2 -> Hydrogen peroxide + Orotate  (cytosol)
   Genes: WP_068998565.1

13. Orotate phosphoribosyltransferase, EC 2.4.2.10
   Orotidine 5'-phosphate + Diphosphate <-> Orotate + 5-Phospho-alpha-D-ribose 1-diphosphate  (cytosol)
   Genes: WP_068999790.1

14. Glutamine phosphoribosyldiphosphate amidotransferase, EC 2.4.2.14
   L-Glutamine + H2O + 5-Phospho-alpha-D-ribose 1-diphosphate -> L-Glutamate + Diphosphate + 5-Phospho-beta-D-ribosylamine  (cytosol)
   Genes: WP_068997730.1

15. Phosphoribosylglycinamide synthase, EC 6.3.4.13
   ATP + Glycine + 5-Phospho-beta-D-ribosylamine <-> ADP + N1-(5-Phospho-D-ribosyl)glycinamide + H+ + Phosphate  (cytosol)
   Genes: WP_068996883.1

16. GAR transformylase-T, EC 2.1.2.-
   ATP + Formate + N1-(5-Phospho-D-ribosyl)glycinamide -> ADP + N2-Formyl-N1-(5-phospho-D-ribosyl)glycinamide + H+ + Phosphate  (cytosol)
   Genes: WP_068996566.1

17. IMP dehydrogenase, EC 1.1.1.205
   H2O + IMP + NAD+ -> H+ + NADH + Xanthosine 5'-phosphate  (cytosol)
   Genes: WP_068996702.1 or WP_069000007.1

18. GMP synthase, EC 6.3.5.2
   ATP + Ammonium + Xanthosine 5'-phosphate -> AMP + GMP + 2 H+ + Diphosphate  (cytosol)
   Genes: WP_068998727.1 or WP_068999722.1

19. GMP synthase, EC 6.3.5.2
   ATP + L-Glutamine + H2O + Xanthosine 5'-phosphate -> AMP + L-Glutamate + GMP + 2 H+ + Diphosphate  (cytosol)
   Genes: WP_068996701.1 or WP_068998727.1 or WP_068999722.1

20. Orotidine-5'-phosphate decarboxylase, EC 4.1.1.23
   H+ + Orotidine 5'-phosphate -> CO2 + UMP  (cytosol)
   Genes: WP_068998291.1

21. Phosphoribosylaminoimidazolesuccinocarboxamide synthase, EC 6.3.2.6
   5-amino-1-(5-phospho-D-ribosyl)imidazole-4-carboxylate + L-Aspartate + ATP -> (S)-2-[5-Amino-1-(5-phospho-D-ribosyl)imidazole-4-carboxamido]succinate + ADP + H+ + Phosphate  (cytosol)
   Genes: WP_068996987.1